# Hedgehog signaling pathway - fly - Nilaparvata lugens (brown planthopper)
KEGG pathway nlu04341
Organism: Nilaparvata lugens (brown planthopper) (Eukaryotes > Animals > Insects > other Insecta)
Projected from a reference pathway through KEGG orthologs, so not all of it need apply to this organism.
Class: Environmental Information Processing > Signal transduction

[Interactions and regulation (reference wiring, genes placed by orthology)]
- ptc inhibits smo.
- hh binds 111054878 [BOI].
- hh activates ptc by binding.
- 111054878 [BOI] binds ptc.
- Su(fu) binds ci.
- cos binds ci, Pka-C1 group (Pka-C1, 120349442 [PKA], 111053035 [PKA], 111044963 [PKA], 111045698 [PKA]), gish group (gish, 111062278 [CSNK1A], 111043485 [CSNK1G], 111046930 [CSNK1G], 111060080 [CSNK1E]) and sgg.
- sgg activates ci by phosphorylation.
- gish group activates ci by phosphorylation.
- Pka-C1 group activates ci by phosphorylation.
- Smurf activates ptc.
- Su(fu) inhibits ci.
- cos binds smo.
- gish group activates smo by phosphorylation.
- Pka-C1 group activates smo by phosphorylation.
- Gprk2 activates smo by phosphorylation.
- The complex of slmb + SkpA + Roc1a ubiquitinates ci.
- ci represses expression of rdx, ptc, 111051496 [BMP4] and 111057423 [EN]/111057432 [EN].
- The complex of Cul3 + rdx ubiquitinates ci.
- ci induces expression of rdx, ptc, 111051496 [BMP4] and 111057423 [EN]/111057432 [EN].

[Genes]
- ptc (111063259): LOW QUALITY PROTEIN: protein patched [K06225]
- smo (111056307): protein smoothened [K06226]
- cos (111054284): kinesin-like protein KIF7 [K06227]
- 120349442: cAMP-dependent protein kinase catalytic subunit beta-like [K04345; EC 2.7.11.11]
- 111053035: cAMP-dependent protein kinase catalytic subunit 1 [K04345; EC 2.7.11.11]
- 111044963: cAMP-dependent protein kinase catalytic subunit alpha-like [K04345; EC 2.7.11.11]
- 111045698: cAMP-dependent protein kinase catalytic subunit beta-like [K04345; EC 2.7.11.11]
- Pka-C1 (111046843): cAMP-dependent protein kinase catalytic subunit 1 [K04345; EC 2.7.11.11]
- 111062278: casein kinase I-like [K08957; EC 2.7.11.1]
- 111043485: casein kinase I-like isoform X1 [K08958; EC 2.7.11.1]
- gish (111055994): casein kinase I isoform X1 [K08958; EC 2.7.11.1]
- 111046930: casein kinase I-like [K08958; EC 2.7.11.1]
- 111060080: casein kinase I [K08960; EC 2.7.11.1]
- sgg (111053552): glycogen synthase kinase-3 beta isoform X1 [K03083; EC 2.7.11.26]
- ci (111048341): transcriptional activator cubitus interruptus isoform X1 [K16799]
- Su(fu) (111045034): suppressor of fused homolog [K06229]
- slmb (111049173): beta-TrCP isoform X3 [K03362]
- SkpA (111056797): S-phase kinase-associated protein 1 [K03094]
- Roc1a (111058671): RING-box protein 1 [K03868; EC 2.3.2.32]
- rdx (111044877): speckle-type POZ protein isoform X1 [K10523]
- 111051496: protein decapentaplegic [K04662]
- 111057423: homeobox protein engrailed-1a-like [K09319]
- 111057432: homeobox protein E60-like [K09319]
- hh (111052047): indian hedgehog protein [K06224]
- rasp (111062805): protein-cysteine N-palmitoyltransferase HHAT isoform X1 [K24678; EC 2.3.1.-]
- disp (111047143): protein dispatched [K24680]
- 111054878: interference hedgehog [K20245]
- Smurf (111064465): E3 ubiquitin-protein ligase SMURF2 [K04678; EC 2.3.2.26]
- Gprk2 (111045485): G protein-coupled receptor kinase 5 [K08291; EC 2.7.11.16]
- Cul3 (111058577): cullin-3 isoform X1 [K03869]
